L-lysine biosynthesis via DAP pathway in Clostridium fungisolvens

Class: Amino-acid biosynthesis. Proteins placed by automatic annotation (unreviewed entries).

Sub-pathway: (S)-tetrahydrodipicolinate from L-aspartate
Step 1 of 4: aspartate kinase (EC 2.7.2.4). Genes: bsdtw1_02012 (A0A6V8SFC4), bsdtw1_03010 (A0A6V8SIW5), bsdtw1_04644 (A0A6V8SNN4)
  L-aspartate + ATP = 4-phospho-L-aspartate + ADP [RHEA:23776]
Step 2 of 4: aspartate-semialdehyde dehydrogenase (EC 1.2.1.11). Genes: asd (bsdtw1_02913, A0A6V8SHV2)
  L-aspartate 4-semialdehyde + phosphate + NADP(+) = 4-phospho-L-aspartate + NADPH + H(+) [RHEA:24284]
Step 3 of 4: 4-hydroxy-tetrahydrodipicolinate synthase (EC 4.3.3.7). Genes: dapA (bsdtw1_02914, A0A6V8SJT1), dapA (bsdtw1_01720, A0A6V8SL86)
  L-aspartate 4-semialdehyde + pyruvate = (2S,4S)-4-hydroxy-2,3,4,5-tetrahydrodipicolinate + H2O + H(+) [RHEA:34171]
Step 4 of 4: 4-hydroxy-tetrahydrodipicolinate reductase (EC 1.17.1.8). Genes: dapB (bsdtw1_02915, A0A6V8SJ84)
  (S)-2,3,4,5-tetrahydrodipicolinate + NADP(+) + H2O = (2S,4S)-4-hydroxy-2,3,4,5-tetrahydrodipicolinate + NADPH + H(+) [RHEA:35331]
  (S)-2,3,4,5-tetrahydrodipicolinate + NAD(+) + H2O = (2S,4S)-4-hydroxy-2,3,4,5-tetrahydrodipicolinate + NADH + H(+) [RHEA:35323]

Sub-pathway: LL-2,6-diaminopimelate from (S)-tetrahydrodipicolinate (acetylase route)
Step 1 of 3: tetrahydrodipicolinate N-acetyltransferase (EC 2.3.1.89). Genes: dapH (bsdtw1_02918, A0A6V8SHV8)
  (S)-2,3,4,5-tetrahydrodipicolinate + acetyl-CoA + H2O = L-2-acetamido-6-oxoheptanedioate + CoA [RHEA:13085]

Sub-pathway: DL-2,6-diaminopimelate from LL-2,6-diaminopimelate
Step 1 of 1: diaminopimelate epimerase (EC 5.1.1.7). Genes: dapF (bsdtw1_03000, A0A6V8SIV4)
  (2S,6S)-2,6-diaminopimelate = meso-2,6-diaminopimelate [RHEA:15393]

Sub-pathway: L-lysine from DL-2,6-diaminopimelate
Step 1 of 1: diaminopimelate decarboxylase (EC 4.1.1.20). Genes: lysA (bsdtw1_00187, A0A6V8SC46)
  meso-2,6-diaminopimelate + H(+) = L-lysine + CO2 [RHEA:15101]
